Organism: Eubacterium barkeri. Proteins placed by automatic annotation (unreviewed entries).

Sub-pathway: ppGpp from GTP
Step 1 of 2: GTP diphosphokinase (EC 2.7.6.5). Genes: SAMN04488579_104127 (A0A1H3D848)
  GTP + ATP = guanosine 3'-diphosphate 5'-triphosphate + AMP [RHEA:22088]

Not placed at a step:
Other members. Genes: SAMN04488579_102133 (A0A1H3BMF9), SAMN04488579_1405 (A0A1H3K6B5)

Pathway: ppGpp biosynthesis (purine metabolism) in Eubacterium barkeri.
